phytyl-PP biosynthesis

Organism: Sorghum bicolor
Source: SorghumCyc 1.0.1 (computationally predicted pathway/genome database)

Identifier: PWY-5063
Synonyms: phytyl pyrophosphate biosynthesis
Pathway class: Diterpenoids
Linked pathways: geranylgeranyl diphosphate -> geranylgeranyldiphosphate biosynthesis II (plastidic); delta -> 3 -> -isopentenyl-pp -> methylerythritol phosphate pathway; phytyl-PP -> chlorophyll a biosynthesis I -> vitamin E biosynthesis -> phylloquinone biosynthesis
Expected taxonomic range: Viridiplantae
Evidence: computational

Reaction steps:
1. geranylgeranyl diphosphate + NADPH => dihydrogeranylgeranyl-PP + NADP+ (EC 1.3.1.-; RXN-7658)
   enzyme: geranylgeranyl reductase, encoded by Sb04g028050.1 (SB04G028050.1), Sb03g010340.1 (SB03G010340.1), Sb03g010330.1 (SB03G010330.1)
2. dihydrogeranylgeranyl-PP + NADPH => tetrahydrogeranylgeranyl-PP + NADP+ (EC 1.3.1.-; RXN-7659)
   enzyme: geranylgeranyl reductase, encoded by Sb04g028050.1 (SB04G028050.1), Sb03g010340.1 (SB03G010340.1), Sb03g010330.1 (SB03G010330.1)
3. tetrahydrogeranylgeranyl-PP + NADPH => phytyl-PP + NADP+ (EC 1.3.1.-; RXN-7660)
   enzyme: geranylgeranyl reductase, encoded by Sb04g028050.1 (SB04G028050.1), Sb03g010340.1 (SB03G010340.1), Sb03g010330.1 (SB03G010330.1)

Genes (3): Sb04g028050.1, Sb03g010340.1, Sb03g010330.1
